# Photosynthesis > photophosphorylation > cytochrome b6/f complex > assembly > CCB cytochrome b6 maturation system (system IV) > assembly factor (CCB4)

Organism: Musa acuminata
Source: MapMan bin assignment (PLAZA 5.0)

Genes assigned to this bin (1):
- Ma10_g29820

Identifier: 1.1.2.9.1.4
Parent bin: Photosynthesis > photophosphorylation > cytochrome b6/f complex > assembly > CCB cytochrome b6 maturation system (system IV)
